Organism: Romboutsia hominis. Proteins placed by automatic annotation (unreviewed entries).

Sub-pathway: UDP-alpha-D-glucuronate from UDP-alpha-D-glucose
Step 1 of 1: UDP-glucose 6-dehydrogenase (EC 1.1.1.22). Genes: FRIFI_1828 (A0A2P2BSM9), FRIFI_2346 (A0A2P2BU62)
  UDP-alpha-D-glucose + 2 NAD(+) + H2O = UDP-alpha-D-glucuronate + 2 NADH + 3 H(+) [RHEA:23596]

Pathway: UDP-alpha-D-glucuronate biosynthesis (nucleotide-sugar biosynthesis) in Romboutsia hominis.
